Glycolysis / Gluconeogenesis - Sneathia vaginalis
KEGG pathway sns00010
Organism: Sneathia vaginalis (Prokaryotes > Bacteria > Fusobacteriota > Sneathia)
The steps and any description are KEGG's general ones. This genome's genes are matched to them by orthology.
Class: Metabolism > Carbohydrate metabolism

Glycolysis is the process of converting glucose into pyruvate and generating small amounts of ATP (energy) and NADH (reducing power). It is a central pathway that produces important precursor metabolites: six-carbon compounds of glucose-6P and fructose-6P and three-carbon compounds of glycerone-P, glyceraldehyde-3P, glycerate-3P, phosphoenolpyruvate, and pyruvate. Acetyl-CoA, another important precursor metabolite, is produced by oxidative decarboxylation of pyruvate. When the enzyme genes of this pathway are examined in completely sequenced genomes, the reaction steps of three-carbon compounds from glycerone-P to pyruvate form a conserved core module, which is found in almost all organisms and which sometimes contains operon structures in bacterial genomes. Gluconeogenesis is a synthesis pathway of glucose from noncarbohydrate precursors. It is essentially a reversal of glycolysis with minor variations of alternative paths.

[Glycolysis (Embden-Meyerhof pathway), glucose => pyruvate (module M00001, complete in this genome)]
Step 1: alpha-D-Glucose => alpha-D-Glucose 6-phosphate. ATP + alpha-D-Glucose <=> ADP + alpha-D-Glucose 6-phosphate (R01786, EC 2.7.1.2). Catalysed by glucokinase: VC03_04790.
Step 2: alpha-D-Glucose 6-phosphate <=> D-Fructose 6-phosphate (R13199, EC 5.3.1.9). Catalysed by glucose-6-phosphate isomerase: VC03_01280.
Step 3: D-Fructose 6-phosphate => D-Fructose 1,6-bisphosphate. ATP + D-Fructose 6-phosphate <=> ADP + D-Fructose 1,6-bisphosphate (R00756, EC 2.7.1.11). Catalysed by 6-phosphofructokinase 1: VC03_04760.
Step 4: D-Fructose 1,6-bisphosphate <=> Glycerone phosphate + D-Glyceraldehyde 3-phosphate (R01068, EC 4.1.2.13). Catalysed by fructose-bisphosphate aldolase, class II: VC03_02290.
Step 5: Glycerone phosphate <=> D-Glyceraldehyde 3-phosphate. D-Glyceraldehyde 3-phosphate <=> Glycerone phosphate (R01015, EC 5.3.1.1). Catalysed by triosephosphate isomerase (TIM): tpiA (VC03_02575).
Step 6: D-Glyceraldehyde 3-phosphate <=> 3-Phospho-D-glyceroyl phosphate. D-Glyceraldehyde 3-phosphate + Orthophosphate + NAD+ <=> 3-Phospho-D-glyceroyl phosphate + NADH + H+ (R01061, EC 1.2.1.12). Catalysed by glyceraldehyde 3-phosphate dehydrogenase (phosphorylating): VC03_05795.
Step 7: 3-Phospho-D-glyceroyl phosphate <=> 3-Phospho-D-glycerate. ATP + 3-Phospho-D-glycerate <=> ADP + 3-Phospho-D-glyceroyl phosphate (R01512, EC 2.7.2.3). Catalysed by phosphoglycerate kinase: VC03_05790.
Step 8: 3-Phospho-D-glycerate <=> 2-Phospho-D-glycerate. 2-Phospho-D-glycerate <=> 3-Phospho-D-glycerate (R01518, EC 5.4.2.11). Catalysed by 2,3-bisphosphoglycerate-dependent phosphoglycerate mutase: gpmA (VC03_04755).
Step 9: 2-Phospho-D-glycerate <=> Phosphoenolpyruvate. 2-Phospho-D-glycerate <=> Phosphoenolpyruvate + H2O (R00658, EC 4.2.1.11). Catalysed by enolase 1/2/3: eno (VC03_01605).
Step 10: Phosphoenolpyruvate => Pyruvate. ATP + Pyruvate <=> ADP + Phosphoenolpyruvate (R00200, EC 2.7.1.40). Catalysed by pyruvate kinase: VC03_04765.

[Pyruvate oxidation, pyruvate => acetyl-CoA (module M00307, complete in this genome)]
Step 1: Pyruvate + Thiamin diphosphate => 2-(alpha-Hydroxyethyl)thiamine diphosphate. Pyruvate + Thiamin diphosphate <=> 2-(alpha-Hydroxyethyl)thiamine diphosphate + CO2 (R00014, EC 1.2.4.1). Catalysed by pyruvate dehydrogenase E1 component subunit alpha: VC03_00865.
Step 2: 2-(alpha-Hydroxyethyl)thiamine diphosphate + Enzyme N6-(lipoyl)lysine <=> [Dihydrolipoyllysine-residue acetyltransferase] S-acetyldihydrolipoyllysine + Thiamin diphosphate (R03270, EC 1.2.4.1). Catalysed by pyruvate dehydrogenase E1 component subunit alpha: VC03_00865.
Step 3: [Dihydrolipoyllysine-residue acetyltransferase] S-acetyldihydrolipoyllysine <=> Acetyl-CoA + Enzyme N6-(dihydrolipoyl)lysine. Acetyl-CoA + Enzyme N6-(dihydrolipoyl)lysine <=> CoA + [Dihydrolipoyllysine-residue acetyltransferase] S-acetyldihydrolipoyllysine (R02569, EC 2.3.1.12). Catalysed by pyruvate dehydrogenase E2 component (dihydrolipoyllysine-residue acetyltransferase): VC03_00875.
- Alternative to steps 1-3: Pyruvate => Acetyl-CoA. Pyruvate + CoA + NAD+ <=> Acetyl-CoA + CO2 + NADH + H+ (R00209, EC 1.2.1.104). Catalysed by pyruvate dehydrogenase E1 component subunit alpha: VC03_00865; dihydrolipoyl dehydrogenase: VC03_00880; pyruvate dehydrogenase E2 component (dihydrolipoyllysine-residue acetyltransferase): VC03_00875. Alternatively: 2 Reduced ferredoxin + Acetyl-CoA + CO2 + 2 H+ <=> 2 Oxidized ferredoxin + Pyruvate + CoA (R01196, EC 1.2.7.1). Catalysed by pyruvate-ferredoxin/flavodoxin oxidoreductase: VC03_03425. Alternatively: Pyruvate + CoA + Oxidized flavodoxin <=> Acetyl-CoA + CO2 + Reduced flavodoxin (R10866, EC 1.2.8.1). Catalysed by pyruvate-ferredoxin/flavodoxin oxidoreductase: VC03_03425.
Step 4: Enzyme N6-(dihydrolipoyl)lysine <=> Enzyme N6-(lipoyl)lysine. Enzyme N6-(dihydrolipoyl)lysine + NAD+ <=> Enzyme N6-(lipoyl)lysine + NADH + H+ (R07618, EC 1.8.1.4). Catalysed by dihydrolipoyl dehydrogenase: VC03_00880.

[Further reactions]
- D-Fructose 1,6-bisphosphate => D-Fructose 6-phosphate. D-Fructose 1,6-bisphosphate + H2O <=> D-Fructose 6-phosphate + Orthophosphate (R00762, EC 3.1.3.11). Catalysed by fructose-1,6-bisphosphatase II: VC03_00895.
- beta-D-Glucose => beta-D-Glucose 6-phosphate. ATP + beta-D-Glucose <=> ADP + beta-D-Glucose 6-phosphate (R01600, EC 2.7.1.2). Catalysed by glucokinase: VC03_04790.
- alpha-D-Glucose 6-phosphate <=> beta-D-Glucose 6-phosphate (R02739, EC 5.3.1.9). Catalysed by glucose-6-phosphate isomerase: VC03_01280.
- alpha-D-Glucose 6-phosphate <=> beta-D-Fructose 6-phosphate (R02740, EC 5.3.1.9). Catalysed by glucose-6-phosphate isomerase: VC03_01280.
- D-Glyceraldehyde 3-phosphate => 3-Phospho-D-glycerate. D-Glyceraldehyde 3-phosphate + NADP+ + H2O <=> 3-Phospho-D-glycerate + NADPH + H+ (R01058, EC 1.2.1.9). Catalysed by glyceraldehyde-3-phosphate dehydrogenase (NADP+): VC03_04795.
- (S)-Lactate <=> Pyruvate. (S)-Lactate + NAD+ <=> Pyruvate + NADH + H+ (R00703, EC 1.1.1.27). Catalysed by L-lactate dehydrogenase: VC03_02410.
- Ethanol <=> Acetaldehyde. Ethanol + NAD+ <=> Acetaldehyde + NADH + H+ (R00754, EC 1.1.1.1). Catalysed by acetaldehyde dehydrogenase / alcohol dehydrogenase: VC03_05595.
- D-Glucose 1-phosphate => alpha-D-Glucose. D-Glucose 1-phosphate + H2O <=> alpha-D-Glucose + Orthophosphate (R00947, EC 3.1.3.10). Catalysed by glucose-1-phosphatase: VC03_01970.
- D-Glucose 1-phosphate <=> alpha-D-Glucose 6-phosphate (R00959, EC 5.4.2.2). Catalysed by phosphoglucomutase: VC03_04000, VC03_05330.
- D-Glucose => alpha-D-Glucose 6-phosphate. Protein N(pi)-phospho-L-histidine + D-Glucose <=> Protein histidine + alpha-D-Glucose 6-phosphate (R02738, EC 2.7.1.199). Catalysed by sugar PTS system EIIA component: VC03_04340; maltose/glucose PTS system EIICB component: VC03_04105.
- Salicin => Salicin 6-phosphate. Protein N(pi)-phospho-L-histidine + Salicin <=> Protein histidine + Salicin 6-phosphate (R04394, EC 2.7.1.-). Catalysed by sugar PTS system EIIA component: VC03_04340.
- Salicin 6-phosphate => beta-D-Glucose 6-phosphate. Salicin 6-phosphate + H2O <=> Salicyl alcohol + beta-D-Glucose 6-phosphate (R05134, EC 3.2.1.86). Catalysed by 6-phospho-beta-glucosidase: VC03_00435, VC03_05485.
- Arbutin => Arbutin 6-phosphate. Protein N(pi)-phospho-L-histidine + Arbutin <=> Protein histidine + Arbutin 6-phosphate (R05132, EC 2.7.1.-). Catalysed by sugar PTS system EIIA component: VC03_04340.
- Arbutin 6-phosphate => beta-D-Glucose 6-phosphate. Arbutin 6-phosphate + H2O <=> Hydroquinone + beta-D-Glucose 6-phosphate (R05133, EC 3.2.1.86). Catalysed by 6-phospho-beta-glucosidase: VC03_00435, VC03_05485.

[Compounds on the reference map, across all species]
Pyruvate; Acetyl-CoA; D-Glucose; Acetate; Oxaloacetate; Thiamin diphosphate; Phosphoenolpyruvate; Acetaldehyde; D-Fructose 6-phosphate; D-Glucose 1-phosphate; Glycerone phosphate; D-Glyceraldehyde 3-phosphate; (S)-Lactate; 3-Phospho-D-glycerate; beta-D-Glucose; 3-Phospho-D-glyceroyl phosphate; alpha-D-Glucose; D-Fructose 1,6-bisphosphate; Ethanol; 2-Phospho-D-glycerate; alpha-D-Glucose 6-phosphate; 2,3-Bisphospho-D-glycerate; beta-D-Glucose 6-phosphate; Salicin; 2-(alpha-Hydroxyethyl)thiamine diphosphate; Arbutin; Arbutin 6-phosphate; Salicin 6-phosphate; Enzyme N6-(lipoyl)lysine; Enzyme N6-(dihydrolipoyl)lysine; [Dihydrolipoyllysine-residue acetyltransferase] S-acetyldihydrolipoyllysine

[Modules complete in this genome]
- Glycolysis, core module involving three-carbon compounds (M00002)
- Glycolysis (Embden-Meyerhof pathway), glucose => pyruvate (M00001)
- Pyruvate oxidation, pyruvate => acetyl-CoA (M00307)

[Related pathways]
- Citrate cycle (TCA cycle); Pentose phosphate pathway; Starch and sucrose metabolism; Pyruvate metabolism; Propanoate metabolism; Carbon fixation by Calvin cycle
